Fructose and mannose metabolism - Nocardioides aquaticus
KEGG pathway naqu00051
Organism: Nocardioides aquaticus (Prokaryotes > Bacteria > Actinomycetota > Nocardioides)
The steps and any description are KEGG's general ones. This genome's genes are matched to them by orthology.
Class: Metabolism > Carbohydrate metabolism

## GDP-Man biosynthesis, Fru-6P => GDP-Man (module M01000, complete in this genome)
(1) D-Fructose 6-phosphate <=> D-Mannose 6-phosphate. D-Mannose 6-phosphate <=> D-Fructose 6-phosphate (R00772, EC 5.3.1.8). Catalysed by mannose-6-phosphate isomerase: manA_1 (ENKNEFLB_00804).
(2) D-Mannose 6-phosphate <=> D-Mannose 1-phosphate (R01818, EC 5.4.2.8). Catalysed by phosphomannomutase: ENKNEFLB_01218, algC (ENKNEFLB_03308).
(3) D-Mannose 1-phosphate => GDP-mannose. GTP + D-Mannose 1-phosphate <=> Diphosphate + GDP-mannose (R00885, EC 2.7.7.13). Catalysed by mannose-1-phosphate guanylyltransferase: algA (ENKNEFLB_03317).

## Further reactions
* GDP-mannose => GDP-4-dehydro-6-deoxy-D-mannose. GDP-mannose <=> GDP-4-dehydro-6-deoxy-D-mannose + H2O (R00888, EC 4.2.1.47). Catalysed by GDPmannose 4,6-dehydratase: gmd (ENKNEFLB_00809).
* D-Fructose => D-Fructose 6-phosphate. ATP + D-Fructose <=> ADP + D-Fructose 6-phosphate (R00760, EC 2.7.1.4). Catalysed by fructokinase: scrK (ENKNEFLB_01069).
* D-Fructose 6-phosphate => D-Fructose 1,6-bisphosphate. ATP + D-Fructose 6-phosphate <=> ADP + D-Fructose 1,6-bisphosphate (R00756, EC 2.7.1.11). Catalysed by ATP-dependent phosphofructokinase / diphosphate-dependent phosphofructokinase: pfp (ENKNEFLB_01540).
* D-Fructose 1,6-bisphosphate => D-Fructose 6-phosphate. D-Fructose 1,6-bisphosphate + H2O <=> D-Fructose 6-phosphate + Orthophosphate (R00762, EC 3.1.3.11). Catalysed by fructose-1,6-bisphosphatase II: glpX (ENKNEFLB_03713).
* D-Fructose 6-phosphate <=> D-Fructose 1,6-bisphosphate. Diphosphate + D-Fructose 6-phosphate <=> Orthophosphate + D-Fructose 1,6-bisphosphate (R00764, EC 2.7.1.90). Catalysed by ATP-dependent phosphofructokinase / diphosphate-dependent phosphofructokinase: pfp.
* D-Fructose 1,6-bisphosphate <=> D-Glyceraldehyde 3-phosphate. D-Fructose 1,6-bisphosphate <=> Glycerone phosphate + D-Glyceraldehyde 3-phosphate (R01068, EC 4.1.2.13). Catalysed by fructose-bisphosphate aldolase, class II: fba (ENKNEFLB_00610).
* D-Glyceraldehyde 3-phosphate <=> Glycerone phosphate (R01015, EC 5.3.1.1). Catalysed by triosephosphate isomerase (TIM): tpiA (ENKNEFLB_02505).
* D-Fructose 1-phosphate <=> Glycerone phosphate + D-Glyceraldehyde (R02568, EC 4.1.2.13). Catalysed by fructose-bisphosphate aldolase, class II: fba.
* D-Fructose 1-phosphate => D-Fructose 1,6-bisphosphate. ATP + D-Fructose 1-phosphate <=> ADP + D-Fructose 1,6-bisphosphate (R13203, EC 2.7.1.56). Catalysed by 1-phosphofructokinase: lacC (ENKNEFLB_01469).
* D-Fructose => D-Fructose 1-phosphate. Protein N(pi)-phospho-L-histidine + D-Fructose <=> Protein histidine + D-Fructose 1-phosphate (R03232, EC 2.7.1.202). Catalysed by fructose PTS system EIIA component: fryA (ENKNEFLB_00259); fructose PTS system EIIBC or EIIC component: fruA (ENKNEFLB_01468).
* L-Rhamnose <=> L-Rhamnulose (R02437, EC 5.3.1.14). Catalysed by L-rhamnose isomerase / sugar isomerase: xylA_1 (ENKNEFLB_00335).
* L-Rhamnulose => L-Rhamnulose 1-phosphate. ATP + L-Rhamnulose <=> ADP + L-Rhamnulose 1-phosphate (R03014, EC 2.7.1.5). Catalysed by rhamnulokinase: rhaB (ENKNEFLB_00337).
* D-Sorbitol <=> D-Fructose. D-Sorbitol + NAD+ <=> D-Fructose + NADH + H+ (R00875, EC 1.1.1.14). Catalysed by L-iditol 2-dehydrogenase: tdh (ENKNEFLB_01479).
* alpha-D-Glucose <=> D-Fructose (R00878, EC 5.3.1.5). Catalysed by xylose isomerase: xylA_2 (ENKNEFLB_01147).
* D-Sorbitol => alpha-D-Glucose. D-Sorbitol + Oxygen <=> alpha-D-Glucose + Hydrogen peroxide (R11620, EC 1.1.3.41). Catalysed by alditol oxidase: xyoA_1 (ENKNEFLB_00345).
* D-Allose 6-phosphate <=> D-Allulose 6-phosphate (R09030, EC 5.3.1.6). Catalysed by ribose 5-phosphate isomerase B: rpiB (ENKNEFLB_03386).
* Mannitol => D-Mannitol 1-phosphate. Protein N(pi)-phospho-L-histidine + Mannitol <=> Protein histidine + D-Mannitol 1-phosphate (R02704, EC 2.7.1.197). Catalysed by mannitol PTS system EIICBA or EIICB component: mtlA (ENKNEFLB_01480).

## Modules complete in this genome
* GDP-Man biosynthesis, Fru-6P => GDP-Man (M01000)
